One subsystem of EMBL GEMs Nocardiopsis potens DSM 45234, a genome-scale metabolic model of Nocardiopsis potens DSM 45234: 3 reactions and 3 genes.
The model file names no subsystems; reactions are grouped by the subsystem or pathway that their identifiers have in BiGG, VMH, KEGG or MetaCyc, so a group may be only a fragment of its pathway.

1. HPA permease
   H+ [periplasm] + 3 Hydroxyphenylacetic acid [periplasm] => H+ [cytosol] + 3 Hydroxyphenylacetic acid [cytosol]
   Genes: WP_017596160.1 or WP_026120089.1

2. HPA monooxygenase, EC 1.14.14.9
   H+ + NADH + O2 + 3 Hydroxyphenylacetic acid => H2O + NAD+ + 3-4-Dihydroxyphenylacetate  (cytosol)

3. Phenylacetic acid transport via outer membrane porin
   Phenylacetic acid [extracellular space] <=> Phenylacetic acid [periplasm]
   Genes: WP_017592634.1

Genes: WP_017596160.1, WP_026120089.1, WP_017592634.1

Subsystem: Aromatic Acid Breakdown